Organism: Zostera marina
Source: MapMan bin assignment (PLAZA 5.0)

Genes assigned to this bin (1):
- Zosma01g32360

MapMan bin: RNA biosynthesis > RNA polymerase II-dependent transcription > transcription co-activation > MEDIATOR complex > tail module > component MED5/MED24/MED33
Identifier: 15.3.4.4.3.3
Parent bin: RNA biosynthesis > RNA polymerase II-dependent transcription > transcription co-activation > MEDIATOR complex > tail module
